# Protein biosynthesis > organelle machinery > plastidial ribosome biogenesis > rRNA maturation > 16S-rRNA methyltransferase (CMAL)

Organism: Arabidopsis thaliana
Source: MapMan bin assignment (MapMan store resource 532)

Genes assigned to this bin (1):
- AT5G10910 (mraW methylase family protein)

Identifier: 17.6.2.1.3
Parent bin: Protein biosynthesis > organelle machinery > plastidial ribosome biogenesis > rRNA maturation
